Fanconi anemia pathway - Fusarium verticillioides
KEGG pathway fvr03460
Organism: Fusarium verticillioides (Eukaryotes > Fungi > Ascomycetes > Sordariomycetes)
Genes are placed on KEGG's reference pathway by orthology. The organism may not use every step.
Class: Genetic Information Processing > Replication and repair

The Fanconi anemia pathway is required for the efficient repair of damaged DNA, especially interstrand cross-links (ICLs). DNA ICL is directly recognized by FANCM and associated proteins, that recruit the FA core complex. The FA core complex monoubiquitinates FANCD2 and FANCI. The monoubiquitinated FANCD2/FANCI becomes an active form and interacts with a series of DNA repair proteins and facilitates downstream repair pathways. Fanconi anemia is caused by mutations in one of at least 13 FA genes and is characterized by congenital growth abnormalities, bone marrow failure and cancer predisposition.

Interactions and regulation (reference wiring, genes placed by orthology):
  Key: -> activation, -| inhibition, => induced expression, =| repressed expression, --- binding, -+- dissociation, ..> indirect effect, -/- lost interaction, ... state change.
  FVEG_00817 [TELO2] -> FVEG_14962 [ATR]
  the complex of FVEG_01009 [BLM] + FVEG_15582 [NCE4] + FVEG_05391 [TOP3] --- FVEG_02845 [RFA1]/FVEG_06331 [RFA2]/FVEG_15916 [RPA3]
  FVEG_08131 [FAN1] -> the complex of FVEG_06336 [MLH1] + FVEG_07322 [PMS2]

Genes:
  FVEG_14962: hypothetical protein [K06640; EC 2.7.11.1]
  FVEG_08002: hypothetical protein [K11511]
  FVEG_04652: hypothetical protein [K15360]
  FVEG_00817: hypothetical protein [K11137]
  FVEG_11312: hypothetical protein [K15361]
  FVEG_01282: DNA repair protein rhp51 [K04482]
  FVEG_08131: hypothetical protein [K15363; EC 3.1.21.-, 3.1.4.1]
  FVEG_06336: DNA mismatch repair protein MLH1 [K08734]
  FVEG_07322: DNA mismatch repair protein PMS2 [K10858]
  FVEG_01162: DNA repair protein REV1 [K03515; EC 2.7.7.-]
  FVEG_02496: DNA polymerase zeta subunit [K02350; EC 2.7.7.7]
  FVEG_15075: DNA polymerase eta subunit [K03509; EC 2.7.7.7]
  FVEG_04957: DNA polymerase iota subunit [K03510; EC 2.7.7.7]
  FVEG_09482: DNA polymerase kappa subunit [K03511; EC 2.7.7.7]
  FVEG_15582: hypothetical protein [K15364]
  FVEG_05391: DNA topoisomerase III [K03165; EC 5.6.2.1]
  FVEG_01009: bloom syndrome protein [K10901; EC 5.6.2.4]
  FVEG_02845: replication factor A1 [K07466]
  FVEG_06331: replication factor A2 [K10739]
  FVEG_15916: hypothetical protein [K10740]
  FVEG_01259: crossover junction endonuclease MUS81 [K08991; EC 3.1.22.-]
  FVEG_09782: hypothetical protein [K10882; EC 3.1.22.-]
  FVEG_02007: DNA excision repair protein ERCC-4 [K10848; EC 3.1.-.-]
  FVEG_03850: DNA excision repair protein ERCC-1 [K10849]
  FVEG_04471: hypothetical protein [K15078; EC 3.6.1.-]
